# Protein homeostasis > autophagy > phagophore expansion > ATG12-ATG5-ATG16 conjugation system > ubiquitin-fold protein (ATG12)

Organism: Brassica rapa
Source: MapMan bin assignment (PLAZA 5.0)

Genes assigned to this bin (2):
- BraA05t22354Z
- BraA06t23260Z

Identifier: 19.3.3.3.1
Parent bin: Protein homeostasis > autophagy > phagophore expansion > ATG12-ATG5-ATG16 conjugation system
